CTP biosynthesis via de novo pathway in Acromyrmex echinatior

Class: Pyrimidine metabolism. Proteins placed by automatic annotation (unreviewed entries).

Sub-pathway: CTP from UDP
Step 2 of 2: CTP synthase (glutamine hydrolyzing) (EC 6.3.4.2). Genes: G5I_14125 (F4X6H7)
  UTP + L-glutamine + ATP + H2O = CTP + L-glutamate + ADP + phosphate + 2 H(+) [RHEA:26426]
